MapMan bin: Protein modification > N-linked glycosylation > dolichol-phosphate-linked oligosaccharide precursor assembly > ALG10 alpha-1,2 glucosyltransferase
Species: Galdieria sulphuraria
Database: MapMan bin assignment (Mercator4 X4, Ensembl Plants 39)
Identifier: 18.1.4.11
Parent bin: Protein modification > N-linked glycosylation > dolichol-phosphate-linked oligosaccharide precursor assembly

Genes assigned to this bin (1):
- Gasu_44200 (alpha-1,2-glucosyltransferase)
